Protoporphyrin-IX biosynthesis in Nocardioides panaciterrulae

Class: Porphyrin-containing compound metabolism. Proteins placed by automatic annotation (unreviewed entries).

Sub-pathway: 5-aminolevulinate from L-glutamyl-tRNA(Glu)
Step 1 of 2: glutamyl-tRNA reductase (EC 1.2.1.70). Genes: hemA (BJZ21_003579, A0A7Y9E953)
  (S)-4-amino-5-oxopentanoate + tRNA(Glu) + NADP(+) = L-glutamyl-tRNA(Glu) + NADPH + H(+) [RHEA:12344]
Step 2 of 2: glutamate-1-semialdehyde 2,1-aminomutase (EC 5.4.3.8). Genes: hemL (BJZ21_003574, A0A7Y9JCP3)
  (S)-4-amino-5-oxopentanoate = 5-aminolevulinate [RHEA:14265]

Sub-pathway: coproporphyrinogen-III from 5-aminolevulinate
Step 1 of 4: porphobilinogen synthase (EC 4.2.1.24). Genes: BJZ21_003576 (A0A7Y9JCJ9)
  2 5-aminolevulinate = porphobilinogen + 2 H2O + H(+) [RHEA:24064]
Step 4 of 4: uroporphyrinogen decarboxylase (EC 4.1.1.37). Genes: hemE (BJZ21_003200, A0A7Y9JBS5)
  uroporphyrinogen III + 4 H(+) = coproporphyrinogen III + 4 CO2 [RHEA:19865]
